Peptidoglycan biosynthesis in unclassified Tyzzerella (metagenomic species pangenome msp_0767)
Subsystem of Gut microbiome atlas model msp_0767, a genome-scale metabolic model of unclassified Tyzzerella (metagenomic species pangenome msp_0767). It holds 8 reactions.
The model file names no subsystems; reactions are grouped by the subsystem or pathway that their identifiers have in BiGG, VMH, KEGG or MetaCyc, so a group may be only a fragment of its pathway.

1. UDP-N-acetylmuramoyl-L-alanyl-D-glutamyl-L-lysine:alanyl-D-alanine (rxn03140), EC 6.3.2.10
   ATP + Ala-Ala + UDP-N-acetylmuramoyl-L-alanyl-D-glutamyl-L-lysine → ADP + Phosphate + H+ + UDP-N-acetylmuramoyl-L-alanyl-D-glutamyl-L-lysyl-D-alanyl-D-alanine  (cytosol)

2. UDP-N-acetylmuramoyl-L-alanyl-D-glutamyl-L-lysine:alanyl-D-alanine (rxn03141), EC 6.3.2.10
   ATP + Ala-Ala + UDP-N-acetylmuramoyl-L-alanyl-gamma-D-glutamyl-L-lysine → ADP + Phosphate + H+ + UDPMurAc(oyl-L-Ala-D-gamma-Glu-L-Lys-D-Ala-D-Ala)  (cytosol)

3. UDPMurAc(oyl-L-Ala-D-gamma-Glu-L-Lys-D-Ala-D-Ala):undecaprenyl- (rxn03903), EC 2.7.8.13
   Undecaprenylphosphate + UDPMurAc(oyl-L-Ala-D-gamma-Glu-L-Lys-D-Ala-D-Ala) ⇌ UMP + MurAc(oyl-L-Ala-D-gamma-Glu-L-Lys-D-Ala-D-Ala)-diphospho- undecaprenol  (cytosol)

4. UDPMurAc(oyl-L-Ala-D-gamma-Glu-L-Lys-D-Ala-D-Ala):undecaprenyl- (rxn03904), EC 2.7.8.13
   Undecaprenylphosphate + UDP-N-acetylmuramoyl-L-alanyl-D-glutamyl-6-carboxy-L-lysyl-D-alanyl- D-alanine ⇌ UMP + Undecaprenyl-diphospho-N-acetylmuramoyl-L-alanyl-D-glutamyl-meso-2-6-diaminopimeloyl-D-alanyl-D-alanine  (cytosol)

5. UDP-N-acetylglucosamine-N-acetylmuramyl-(pentapeptide)pyrophosphoryl-undecaprenol N-acetylglucosamine transferase (rxn03408), EC 2.4.1.227
   UDP-N-acetylglucosamine + Undecaprenyl-diphospho-N-acetylmuramoyl-L-alanyl-D-glutamyl-meso-2-6-diaminopimeloyl-D-alanyl-D-alanine ⇌ UDP + Undecaprenyl-diphospho-N-acetylmuramoyl--N-acetylglucosamine-L-ala-D-glu-meso-2-6-diaminopimeloyl-D-ala-D-ala  (cytosol)

6. UDP-N-acetylglucosamine-N-acetylmuramyl-(pentapeptide)pyrophosphoryl-undecaprenol N-acetylglucosamine transferase (rxn03933), EC 2.4.1.227
   UDP-N-acetylglucosamine + MurAc(oyl-L-Ala-D-gamma-Glu-L-Lys-D-Ala-D-Ala)-diphospho- undecaprenol ⇌ UDP + Undecaprenyl-diphospho-N-acetylmuramoyl-(N-acetylglucosamine)-L-alanyl-gamma-D-glutamyl-L-lysyl-D-alanyl-D-alanine  (cytosol)

7. Undecaprenyl-diphospho-N-acetylmuramoyl-(N-acetylglucosamine)- (rxn03407), EC 6.3.1.2
   ATP + NH3 + Undecaprenyl-diphospho-N-acetylmuramoyl-(N-acetylglucosamine)-L-alanyl-gamma-D-glutamyl-L-lysyl-D-alanyl-D-alanine → ADP + Phosphate + H+ + Undecaprenyl-diphospho-N-acetylmuramoyl-(N-acetylglucosamine)-L-alanyl-D-isoglutaminyl-L-lysyl-D-alanyl-D-alanine  (cytosol)

8. Undecaprenyl-diphosphate phosphohydrolase (rxn03901), EC 3.6.1.27
   H2O + Bactoprenyl diphosphate → Phosphate + H+ + Undecaprenylphosphate  (cytosol)